Xylan Metabolism in Mediterranea massiliensis Marseille P2645
Subsystem of EMBL GEMs Mediterranea massiliensis Marseille P2645, a genome-scale metabolic model of Mediterranea massiliensis Marseille P2645. It holds 4 reactions and 2 genes.
The model file names no subsystems; reactions are grouped by the subsystem or pathway that their identifiers have in BiGG, VMH, KEGG or MetaCyc, so a group may be only a fragment of its pathway.

reaction | equation | compartment | EC | gene rule | PMID
GLCURS1: Alpha-glucuronidase, de-branching xylan | H2O + Xylan (4 backbone units, 1 glcur side chain) <=> D-Glucuronate + Xylotetraose | cytosol | - | - | -
XYLOS1: Exo-xylosidase | 3 H2O + Xylotetraose <=> 4 D-Xylose | cytosol | - | BQ7483_RS00815 [WP_072544494_1] or BQ7483_RS14515 [WP_072546380_1] | -
XYLOS2: Exo-xylosidase | 2 H2O + Xylotriose <=> 3 D-Xylose | cytosol | - | BQ7483_RS00815 [WP_072544494_1] or BQ7483_RS14515 [WP_072546380_1] | -
XYLOS3: Exo-xylosidase | H2O + Xylobiose <=> 2 D-Xylose | cytosol | - | BQ7483_RS00815 [WP_072544494_1] or BQ7483_RS14515 [WP_072546380_1] | -

Genes: BQ7483_RS00815, BQ7483_RS14515